ZNF823: predicted functional interactions
Reactome functional interaction network. Organism: Homo sapiens.

ZNF823 has a predicted functional interaction (classifier score) with SCRT1 (0.89), ZBTB11 (0.89), ZFP1 (0.89), ZFP14 (0.88), ZFP28 (0.89), ZFP3 (0.91), ZFP30 (0.89), ZFP41 (0.89), ZFP57 (0.89), ZFP69 (0.89), ZFP82 (0.88), ZFP92 (0.89), ZIK1 (0.89), ZIM3 (0.91), ZKSCAN7 (0.88), ZNF10 (0.89), ZNF100 (0.91), ZNF101 (0.89), ZNF114 (0.89), ZNF12 (0.89), ZNF121 (0.89), ZNF124 (0.89), ZNF132 (0.89), ZNF135 (0.89), ZNF140 (0.88), ZNF141 (0.89), ZNF142 (0.89), ZNF154 (0.89), ZNF155 (0.89), ZNF157 (0.89), ZNF160 (0.89), ZNF169 (0.91), ZNF17 (0.88), ZNF181 (0.89), ZNF182 (0.88), ZNF184 (0.88), ZNF189 (0.89), ZNF19 (0.89), ZNF195 (0.89), ZNF208 (0.89), ZNF213 (0.89), ZNF214 (0.89), ZNF221 (0.89), ZNF222 (0.89), ZNF223 (0.91), ZNF23 (0.89), ZNF230 (0.89), ZNF233 (0.89), ZNF234 (0.88), ZNF235 (0.88), ZNF248 (0.88), ZNF25 (0.89), ZNF250 (0.88), ZNF251 (0.89), ZNF253 (0.88), ZNF257 (0.89), ZNF264 (0.89), ZNF266 (0.89), ZNF273 (0.89), ZNF28 (0.89), ZNF283 (0.89), ZNF284 (0.88), ZNF285 (0.88), ZNF286A (0.89), ZNF286B (0.89), ZNF30 (0.88), ZNF304 (0.89), ZNF311 (0.89), ZNF324 (0.89), ZNF324B (0.89), ZNF331 (0.89), ZNF333 (0.89), ZNF334 (0.89), ZNF337 (0.89), ZNF341 (0.89), ZNF343 (0.89), ZNF347 (0.89), ZNF354A (0.89), ZNF354B (0.89), ZNF354C (0.89), ZNF358 (0.89), ZNF37A (0.89), ZNF383 (0.91), ZNF391 (0.89), ZNF398 (0.89), ZNF404 (0.89), ZNF410 (0.89), ZNF416 (0.89), ZNF417 (0.89), ZNF418 (0.92), ZNF419 (0.88), ZNF425 (0.89), ZNF426 (0.89), ZNF430 (0.91), ZNF431 (0.88), ZNF432 (0.89), ZNF439 (0.92), ZNF44 (0.89), ZNF440 (0.92), ZNF441 (0.88), ZNF443 (0.90), ZNF45 (0.89), ZNF454 (0.89), ZNF460 (0.89), ZNF461 (0.89), ZNF467 (0.89), ZNF468 (0.89), ZNF470 (0.89), ZNF471 (0.89), ZNF479 (0.89), ZNF480 (0.89), ZNF483 (0.89), ZNF486 (0.91), ZNF490 (0.88), ZNF491 (0.89), ZNF492 (0.89), ZNF502 (0.89), ZNF506 (0.89), ZNF514 (0.89), ZNF519 (0.88), ZNF527 (0.88), ZNF528 (0.91), ZNF529 (0.89), ZNF530 (0.89), ZNF534 (0.91), ZNF543 (0.89), ZNF546 (0.88), ZNF547 (0.89), ZNF548 (0.91), ZNF549 (0.91), ZNF550 (0.89), ZNF551 (0.89), ZNF552 (0.89), ZNF554 (0.90), ZNF555 (0.88), ZNF556 (0.89), ZNF557 (0.89), ZNF558 (0.89), ZNF559 (0.89), ZNF560 (0.89), ZNF561 (0.88), ZNF562 (0.89), ZNF564 (0.89), ZNF565 (0.89), ZNF566 (0.89), ZNF570 (0.89), ZNF571 (0.89), ZNF573 (0.89), ZNF577 (0.88), ZNF578 (0.89).
ZNF823 has a predicted functional interaction (classifier score) with ZNF581 (0.89), ZNF582 (0.89), ZNF583 (0.89), ZNF584 (0.91), ZNF586 (0.89), ZNF587 (0.89), ZNF594 (0.89), ZNF596 (0.89), ZNF599 (0.88), ZNF605 (0.89), ZNF610 (0.88), ZNF611 (0.89), ZNF614 (0.89), ZNF615 (0.89), ZNF616 (0.88), ZNF619 (0.88), ZNF620 (0.89), ZNF623 (0.88), ZNF626 (0.88), ZNF627 (0.90), ZNF628 (0.89), ZNF630 (0.89), ZNF646 (0.89), ZNF648 (0.89), ZNF660 (0.89), ZNF664 (0.89), ZNF665 (0.89), ZNF669 (0.91), ZNF670 (0.91), ZNF674 (0.88), ZNF676 (0.89), ZNF677 (0.89), ZNF679 (0.89), ZNF680 (0.88), ZNF682 (0.91), ZNF684 (0.89), ZNF687 (0.89), ZNF689 (0.89), ZNF69 (0.89), ZNF692 (0.89), ZNF7 (0.89), ZNF70 (0.89), ZNF700 (0.91), ZNF701 (0.88), ZNF705A (0.89), ZNF705G (0.89), ZNF707 (0.89), ZNF713 (0.89), ZNF714 (0.89), ZNF716 (0.89), ZNF718 (0.89), ZNF730 (0.89), ZNF732 (0.89), ZNF736 (0.89), ZNF737 (0.88), ZNF74 (0.88), ZNF749 (0.89), ZNF75A (0.89), ZNF761 (0.89), ZNF764 (0.89), ZNF765 (0.89), ZNF766 (0.88), ZNF768 (0.91), ZNF77 (0.89), ZNF772 (0.89), ZNF773 (0.89), ZNF774 (0.89), ZNF775 (0.91), ZNF776 (0.88), ZNF777 (0.89), ZNF778 (0.89), ZNF780A (0.88), ZNF785 (0.91), ZNF789 (0.89), ZNF79 (0.89), ZNF790 (0.88), ZNF792 (0.89), ZNF793 (0.89), ZNF799 (0.89), ZNF8 (0.89), ZNF80 (0.89), ZNF805 (0.89), ZNF81 (0.89), ZNF813 (0.89), ZNF816 (0.88), ZNF837 (0.89), ZNF84 (0.88), ZNF846 (0.89), ZNF860 (0.89), ZNF875 (0.88), ZNF879 (0.88), ZNF891 (0.89), ZNF90 (0.88), ZNF98 (0.89), ZSCAN10 (0.88), ZSCAN2 (0.91), ZSCAN4 (0.89).